# Ighmbp2
Organism: Rattus norvegicus (translated from human by orthology)
Evidence: text mining, prediction, high-throughput screens or automatic expansion of pathway diagrams; not curated as such by hand
Identifier: F1LQE6

Text-mined or predicted regulation:
E2f4 regulates transcription of Ighmbp2 [HTRIdb, PAZAR, DoRothEA confidence D; PMID 17531812]
Mxd1 induces transcription of Ighmbp2 [ExTRI; PMID 8893010]
Spi1 induces transcription of Ighmbp2 [GEREDB; PMID 20441787]
Transcription factors without a cited paper, each regulates transcription of Ighmbp2: A0A8I5ZMQ8, Egr1, Esr1, Ets1, Foxa1, Foxp1, Gata2, Gata3, Hnf4a, Runx1, Tfap2c [PAZAR, DoRothEA confidence D]; A6IQQ6, Srebf2 [ReMap, DoRothEA confidence D]; A6JL60 [ENCODE-proximal]